A KEGG organism pathway
Organism: Aequoribacter fuscus (Prokaryotes > Bacteria > other Gammaproteobacteria > Aequoribacter)
Derived from the reference map by orthology, which does not show that the pathway is active here.

[Interactions and regulation (reference wiring, genes placed by orthology)]
The complex of fliN + fliM + fliG acts indirectly on the complex of EYZ66_12510 [motA] + EYZ66_12515 [motB]/EYZ66_12520 [motB].

[Genes]
fliG (EYZ66_12770): flagellar motor switch protein FliG [K02410]
fliM (EYZ66_12740): flagellar motor switch protein FliM [K02416]
fliN (EYZ66_12735): flagellar motor switch protein FliN [K02417]
EYZ66_12510: flagellar motor protein PomA [K02556]
EYZ66_12515: flagellar motor protein [K02557]
EYZ66_12520: flagellar motor protein MotB [K02557]

The pathway described above: Bacterial chemotaxis - Aequoribacter fuscus
KEGG pathway afus02030
Class: Cellular Processes > Cell motility
